Ether lipid biosynthesis in Carassius auratus

Class: Glycerolipid metabolism. Proteins placed by automatic annotation (unreviewed entries).

Member: alkylglycerone-phosphate synthase (EC 2.5.1.26). Genes: LOC113053497 (A0A6P6KPZ0), LOC113053559 (A0A6P6KQ67)
  a long chain fatty alcohol + a 1-acylglycerone 3-phosphate = a 1-O-alkylglycerone 3-phosphate + a long-chain fatty acid + H(+) [RHEA:36171]
Member: alkylglycerone-phosphate synthase (EC 2.5.1.26). Genes: agps (A0A6P6Q4P9)
  a long chain fatty alcohol + a 1-acylglycerone 3-phosphate = a 1-O-alkylglycerone 3-phosphate + a long-chain fatty acid + H(+) [RHEA:36171]
  1-hexadecanoylglycerone 3-phosphate + a long-chain fatty acid = a 1-acylglycerone 3-phosphate + hexadecanoate [RHEA:40727]
  1-hexadecanoylglycerone 3-phosphate + hexadecan-1-ol = 1-O-hexadecylglycerone 3-phosphate + hexadecanoate + H(+) [RHEA:40659]
